LPS lipid A biosynthesis in Gottschalkia purinilytica

Class: Bacterial outer membrane biogenesis. Proteins placed by automatic annotation (unreviewed entries).

Member: glucosamine-1-phosphate N-acetyltransferase (EC 2.3.1.157); UDP-N-acetylglucosamine diphosphorylase (EC 2.7.7.23). Genes: glmU (CLPU_12c00750, A0A0L0W8M8)
  alpha-D-glucosamine 1-phosphate + acetyl-CoA = N-acetyl-alpha-D-glucosamine 1-phosphate + CoA + H(+) [RHEA:13725]
  N-acetyl-alpha-D-glucosamine 1-phosphate + UTP + H(+) = UDP-N-acetyl-alpha-D-glucosamine + diphosphate [RHEA:13509]
